A KEGG organism pathway
Organism: Salipaludibacillus sp. LMS25 (Prokaryotes > Bacteria > Bacilli > Salipaludibacillus)
Projected from a reference pathway through KEGG orthologs, so not all of it need apply to this organism.

## Genes
rpoB (MM221_09430): DNA-directed RNA polymerase subunit beta [K03043; EC 2.7.7.6]
rpoC (MM221_09435): DNA-directed RNA polymerase subunit beta' [K03046; EC 2.7.7.6]
MM221_09610: DNA-directed RNA polymerase subunit alpha [K03040; EC 2.7.7.6]
rpoZ (MM221_00705): DNA-directed RNA polymerase subunit omega [K03060; EC 2.7.7.6]

This pathway is RNA polymerase - Salipaludibacillus sp. LMS25.
KEGG pathway slms03020
Class: Genetic Information Processing > Transcription
